Pyridoxal 5'-phosphate salvage in Methylobacterium phyllostachyos

Class: Cofactor metabolism. Proteins placed by automatic annotation (unreviewed entries).

Sub-pathway: pyridoxal 5'-phosphate from pyridoxine 5'-phosphate
Step 1 of 1: pyridoxal 5'-phosphate synthase (EC 1.4.3.5). Genes: pdxH (SAMN05216360_115126, A0A1H0H7D7)
  pyridoxine 5'-phosphate + O2 = pyridoxal 5'-phosphate + H2O2 [RHEA:15149]
  pyridoxamine 5'-phosphate + O2 + H2O = pyridoxal 5'-phosphate + H2O2 + NH4(+) [RHEA:15817]
